Pathway: Glutathione metabolism - Shewanella youngdeokensis
KEGG pathway syou00480
Organism: Shewanella youngdeokensis (Prokaryotes > Bacteria > other Gammaproteobacteria > Shewanella)
The steps and any description are KEGG's general ones. This genome's genes are matched to them by orthology.
Only part of this genome's gene assignments is listed here.
Class: Metabolism > Metabolism of other amino acids

Reactions:
- L-Glutamate => gamma-L-Glutamyl-L-cysteine. ATP + L-Glutamate + L-Cysteine <=> ADP + Orthophosphate + gamma-L-Glutamyl-L-cysteine (R00894, EC 6.3.2.2). Catalysed by glutamate---cysteine ligase: gshA (RGE70_04945).
- NADPH + Glutathione disulfide => NADP+ + Glutathione. 2 Glutathione + NADP+ <=> Glutathione disulfide + NADPH + H+ (R00115, EC 1.8.1.7). Catalysed by glutathione reductase (NADPH): gorA (RGE70_00665).
- Glutathione => Cys-Gly + L-Glutamate. Glutathione + H2O <=> Cys-Gly + L-Glutamate (R00494, EC 3.4.19.13). Catalysed by gamma-glutamyltranspeptidase / glutathione hydrolase: ggt (RGE70_10790).
- Cys-Gly => Glycine + L-Cysteine. Cys-Gly + H2O <=> L-Cysteine + Glycine (R00899, EC 3.4.11.2, 3.4.11.23). Catalysed by aminopeptidase N: pepN (RGE70_10545), pepN (RGE70_14485); PepB aminopeptidase: pepB (RGE70_02135).
- Glutathione + L-Amino acid => (5-L-Glutamyl)-L-amino acid + Cys-Gly. Glutathione + L-Amino acid <=> Cys-Gly + (5-L-Glutamyl)-L-amino acid (R01262, EC 2.3.2.2). Catalysed by gamma-glutamyltranspeptidase / glutathione hydrolase: ggt.
- R-S-Glutathione => R-S-Cysteinylglycine + L-Glutamate. R-S-Glutathione + H2O <=> R-S-Cysteinylglycine + L-Glutamate (R03916, EC 2.3.2.2). Catalysed by gamma-glutamyltranspeptidase / glutathione hydrolase: ggt.
- R-S-Cysteinylglycine => S-Substituted L-cysteine + Glycine. R-S-Cysteinylglycine + H2O <=> S-Substituted L-cysteine + Glycine (R04951, EC 3.4.11.2, 3.4.11.23). Catalysed by aminopeptidase N: pepN; PepB aminopeptidase: pepB.
- NADP+ => NADPH. Isocitrate + NADP+ <=> 2-Oxoglutarate + CO2 + NADPH + H+ (R00267, EC 1.1.1.42). Catalysed by isocitrate dehydrogenase: RGE70_07100.
- NADP+ => NADPH. beta-D-Glucose 6-phosphate + NADP+ <=> D-Glucono-1,5-lactone 6-phosphate + NADPH + H+ (R02736, EC 1.1.1.363, 1.1.1.49). Catalysed by glucose-6-phosphate 1-dehydrogenase: zwf (RGE70_08070).
